Fatty acid biosynthesis in Pseudomonas cavernicola

Class: Lipid metabolism. Proteins placed by automatic annotation (unreviewed entries).

Member: enoyl-[acyl-carrier-protein] reductase (NADH) (EC 1.3.1.9). Genes: D3879_23025 (A0A418X8H1)
  a 2,3-saturated acyl-[ACP] + NAD(+) = a (2E)-enoyl-[ACP] + NADH + H(+) [RHEA:10240]
Member: 3-hydroxyacyl-[acyl-carrier-protein] dehydratase (EC 4.2.1.59); trans-2-decenoyl-[acyl-carrier-protein] isomerase (EC 5.3.3.14). Genes: fabA (D3879_16415, A0A418XAX6)
  a (3R)-hydroxyacyl-[ACP] = a (2E)-enoyl-[ACP] + H2O [RHEA:13097]
  (3R)-hydroxydecanoyl-[ACP] = (2E)-decenoyl-[ACP] + H2O [RHEA:41860]
  (2E)-decenoyl-[ACP] = (3Z)-decenoyl-[ACP] [RHEA:23568]
Member: 3-oxoacyl-[acyl-carrier-protein] reductase (EC 1.1.1.100). Genes: fabG (D3879_10675, A0A418XMI2)
  a (3R)-hydroxyacyl-[ACP] + NADP(+) = a 3-oxoacyl-[ACP] + NADPH + H(+) [RHEA:17397]
Member: beta-ketoacyl-[acyl-carrier-protein] synthase I (EC 2.3.1.41). Genes: D3879_16420 (A0A418XB14)
  a fatty acyl-[ACP] + malonyl-[ACP] + H(+) = a 3-oxoacyl-[ACP] + holo-[ACP] + CO2 [RHEA:22836]
  (3Z)-decenoyl-[ACP] + malonyl-[ACP] + H(+) = 3-oxo-(5Z)-dodecenoyl-[ACP] + holo-[ACP] + CO2 [RHEA:54940]
Member: beta-ketoacyl-[acyl-carrier-protein] synthase I (EC 2.3.1.41); beta-ketoacyl-[acyl-carrier-protein] synthase II (EC 2.3.1.179). Genes: fabF (D3879_10665, A0A418XMJ0)
  a fatty acyl-[ACP] + malonyl-[ACP] + H(+) = a 3-oxoacyl-[ACP] + holo-[ACP] + CO2 [RHEA:22836]
  (9Z)-hexadecenoyl-[ACP] + malonyl-[ACP] + H(+) = 3-oxo-(11Z)-octadecenoyl-[ACP] + holo-[ACP] + CO2 [RHEA:55040]
Other members. Genes: D3879_07750 (A0A418XL06), D3879_07735 (A0A418XL19), D3879_08535 (A0A418XLG2), acpP (D3879_10670, A0A418XMK1)
